AMP biosynthesis via de novo pathway in Slackia heliotrinireducens DSM 20476

Class: Purine metabolism. Proteins placed by automatic annotation (unreviewed entries).

Sub-pathway: AMP from IMP
Step 1 of 2: adenylosuccinate synthase (EC 6.3.4.4). Genes: purA (Shel_27840, C7N441)
  IMP + L-aspartate + GTP = N(6)-(1,2-dicarboxyethyl)-AMP + GDP + phosphate + 2 H(+) [RHEA:15753]
Step 2 of 2: adenylosuccinate lyase (EC 4.3.2.2). Genes: Shel_00300 (C7N0M7)
  (2S)-2-[5-amino-1-(5-phospho-beta-D-ribosyl)imidazole-4-carboxamido]succinate = 5-amino-1-(5-phospho-beta-D-ribosyl)imidazole-4-carboxamide + fumarate [RHEA:23920]
  N(6)-(1,2-dicarboxyethyl)-AMP = fumarate + AMP [RHEA:16853]
